# Caffeine metabolism - Capra hircus (goat)
KEGG pathway chx00232
Organism: Capra hircus (goat) (Eukaryotes > Animals > Mammals > Artiodactyla)
Genes are placed on KEGG's reference pathway by orthology. The organism may not use every step.
Class: Metabolism > Biosynthesis of other secondary metabolites

Reactions
  Caffeine => 1,7-Dimethylxanthine. Caffeine + NADPH + Oxygen + H+ <=> 1,7-Dimethylxanthine + NADP+ + Formaldehyde + H2O (R07939, EC 1.14.14.1). Catalysed by cytochrome P450 family 1 subfamily A2: CYP1A2 (102170554).
  1-Methylxanthine => 1-Methyluric acid. 1-Methylxanthine + H2O + Oxygen <=> 1-Methyluric acid + Hydrogen peroxide (R07942, EC 1.17.3.2). Catalysed by xanthine dehydrogenase/oxidase: XDH (100861280).
  1,3,7-Trimethyluric acid => 3,6,8-Trimethylallantoin. 1,3,7-Trimethyluric acid + Oxygen + 2 H2O <=> 3,6,8-Trimethylallantoin + CO2 + Hydrogen peroxide (R07981, EC 1.7.3.3). Catalysed by urate oxidase: 102168228.
  1,7-Dimethylxanthine <=> 5-Acetylamino-6-formylamino-3-methyluracil (R07940, EC 2.3.1.5). Catalysed by arylamine N-acetyltransferase: 102169935.
  1,7-Dimethylxanthine <=> 1-Methylxanthine (R07943, EC 1.14.14.1). Catalysed by cytochrome P450 family 1 subfamily A2: CYP1A2.
  1,7-Dimethylxanthine <=> 1,7-Dimethyluric acid (R07945, EC 1.14.14.1). Catalysed by cytochrome P450 family 1 subfamily A2: CYP1A2.
  1,7-Dimethylxanthine => 1,7-Dimethyluric acid. 1,7-Dimethylxanthine + Oxygen + H2O <=> 1,7-Dimethyluric acid + Hydrogen peroxide (R07977, EC 1.17.3.2). Catalysed by xanthine dehydrogenase/oxidase: XDH.
  Theobromine => 3,7-Dimethyluric acid. Theobromine + H2O + Oxygen <=> 3,7-Dimethyluric acid + Hydrogen peroxide (R07978, EC 1.17.3.2). Catalysed by xanthine dehydrogenase/oxidase: XDH.
  7-Methylxanthine => 7-Methyluric acid. 7-Methylxanthine + Oxygen + H2O <=> 7-Methyluric acid + Hydrogen peroxide (R07979, EC 1.17.3.2). Catalysed by xanthine dehydrogenase/oxidase: XDH.
